Pathway: Human papillomavirus infection - Echinops telfairi (small Madagascar hedgehog)
KEGG pathway etf05165
Organism: Echinops telfairi (small Madagascar hedgehog) (Eukaryotes > Animals > Mammals > other Eutheria)
Derived from the reference map by orthology, which does not show that the pathway is active here.
Class: Human Diseases > Infectious disease: viral

Human papillomavirus (HPV) is a non-enveloped, double-stranded DNA virus. HPV infect mucoal and cutaneous epithelium resulting in several types of pathologies, most notably, cervical cancer. All types of HPV share a common genomic structure and encode eight proteins: E1, E2, E4, E5, E6, and E7 (early) and L1 and L2 (late). It has been demonstrated that E1 and E2 are involved in viral transcription and replication. The functions of the E4 protein is not yet fully understood. E5, E6, and E7 act as oncoproteins. E5 inhibits the V-ATPase, prolonging EGFR signaling and thereby promoting cell proliferation. The expression of E6 and E7 not only inhibits the tumor suppressors p53 and Rb, but also alters additional signalling pathways. Among these pathways, PI3K/Akt signalling cascade plays a very important role in HPV-induced carcinogenesis. The L1 and L2 proteins form icosahedral capsids for progeny virion generation.

## Interactions and regulation (reference wiring, genes placed by orthology)
  WNT1 group (WNT1, WNT2B, WNT2, WNT3A, WNT3, WNT4, WNT5B, WNT5A, WNT6, WNT7A, WNT7B, WNT8A, WNT8B, WNT9B, WNT9A, WNT10A, WNT10B, WNT11, WNT16) activates FZD7 group (FZD7, FZD1, FZD2, FZD3, FZD4, FZD5, FZD6, FZD10, FZD9).
  FZD7 group activates DVL2/DVL3/DVL1.
  DVL2/DVL3/DVL1 inhibits GSK3B.
  The complex of GSK3B + AXIN1/AXIN2 + APC/APC2 inhibits CTNNB1.
  The complex of PARD6B/PARD6A/PARD6G + PRKCI/PRKCZ + CDC42/101644037 [CDC42] + PARD3 binds MAGI1.
  UBE3A inhibits the complex of CRB3 + PATJ + PALS1, MAGI1 and the complex of SCRIB + DLG1/DLG2/DLG3 + LLGL2/LLGL1.
  TLR3 activates TICAM1/115873309 [TRIF].
  TICAM1/115873309 [TRIF] activates TRAF3.
  TRAF3 activates the complex of IKBKE + TBK1.
  The complex of IKBKE + TBK1 activates IRF3.
  IRF3 induces expression of IFNB1.
  UBE3A activates CTNNB1.
  CTNNB1 binds TERT.
  TERT binds TCF7/TCF7L1/TCF7L2.
  CREBBP/EP300 activates TP53/101647784 [TP53].
  TADA3 activates TP53/101647784 [TP53].
  VWF group (VWF, THBS1, THBS2, COMP, THBS4, THBS3, FN1, COL1A2, COL1A1, COL2A1, COL4A4, COL4A3, COL4A6, COL4A5, COL4A2, COL4A1, COL6A3, COL6A5, COL6A2, COL6A1, COL9A1, COL9A2, COL9A3, LAMA2, LAMA1, LAMA3, LAMA5, LAMA4, LAMB1, LAMB2, LAMB3, LAMC1, LAMC2, LAMC3, CHAD, RELN, SPP1, VTN, TNC, TNXB, TNR, TNN, IBSP, 101656273 [COL6A], 101655657 [COL6A], 101657059 [LAMB2]) activates the complex of ITGA1 group (ITGA1, ITGA2, ITGA2B, ITGA3, ITGA4, ITGA5, ITGA6, ITGA7, ITGA8, ITGA9, ITGA10, ITGA11, ITGAV) + ITGB1 group (ITGB1, ITGB3, ITGB4, ITGB5, ITGB6, ITGB7, ITGB8) + PTK2.
  TNF activates TNFRSF1A.
  PTK2 activates PXN.
  CASP8 activates CASP3.
  UBE3A inhibits the complex of TSC1 + TSC2 by phosphorylation.
  The complex of TSC1 + TSC2 inhibits RHEB.
  RHEB activates MTOR.
  MTOR activates RPS6KB2/RPS6KB1 by phosphorylation.
  MTOR inhibits EIF4EBP1/101645648 [EIF4EBP1] by phosphorylation.
  PPP2CB group (PPP2CB, PPP2CA, PPP2R1B, PPP2R1A, PPP2R2C, PPP2R2D, PPP2R2B, PPP2R2A, PPP2R3B, PPP2R3A, PPP2R3C, PPP2R5B, PPP2R5D, PPP2R5E, PPP2R5C, PPP2R5A, 101644319 [PPP2C], 101647744 [PPP2R1]) inhibits AKT2/AKT1/AKT3.
  AKT2/AKT1/AKT3 inhibits the complex of TSC1 + TSC2 and FOXO1.
  AKT2/AKT1/AKT3 inhibits BAD and GSK3B by phosphorylation.
  AKT2/AKT1/AKT3 activates IKBKG/CHUK/IKBKB and MDM2 by phosphorylation.
  AKT2/AKT1/AKT3 indirectly activates VEGFA.
  IKBKG/CHUK/IKBKB indirectly activates NFKB1/RELA.
  GSK3B inhibits CCND1 by phosphorylation.
  FOXO1 induces expression of CDKN1B and CDKN1A.
  CDKN1A inhibits the complex of CDK2 + CCNE2/CCNE1.
  The complex of CDK2 + CCNE2/CCNE1 activates RB1/RBL1/RBL2.
  RB1/RBL1/RBL2 dissociates from E2F1.
  E2F1 induces expression of CCNA1/CCNA2 and CCNE2/CCNE1.
  CDKN1B inhibits the complex of CDK4/CDK6 + CCND1/CCND2/CCND3 and the complex of CDK2 + CCNE2/CCNE1.
  The complex of CDK4/CDK6 + CCND1/CCND2/CCND3 activates RB1/RBL1/RBL2.
  MDM2 inhibits TP53/101647784 [TP53].
  UBE3A inhibits TP53/101647784 [TP53].
  TP53/101647784 [TP53] induces expression of CDKN1B and CDKN1A.
  PSMC1 activates RB1/RBL1/RBL2.
  PDGFRB activates PIK3CA group (PIK3CA, PIK3CB, PIK3CD, PIK3R1, PIK3R2, 101657368 [PIK3R1_2_3]) and GRB2.
  PIK3CA group activates Phosphatidylinositol-3,4,5-trisphosphate.
  Phosphatidylinositol-3,4,5-trisphosphate activates AKT2/AKT1/AKT3.
  GRB2 activates SOS1/SOS2.
  SOS1/SOS2 activates HRAS group (HRAS, KRAS, NRAS, 101649328 [NRAS]).
  HRAS group activates RAF1.
  RAF1 activates MAP2K1/MAP2K2 by phosphorylation.
  MAP2K1/MAP2K2 activates MAPK3/MAPK1 by phosphorylation.
  EGF activates EGFR.
  EGFR activates GRB2.
  EGFR induces expression of PTGS2.
  EGFR indirectly activates PIK3CA group.
  PTGS2 activates Prostaglandin E2.
  ATP6V1A group (ATP6V1A, ATP6V1B1, ATP6V1B2, ATP6V1C1, ATP6V1C2, ATP6V1D, ATP6V1E1, ATP6V1E2, ATP6V1F, ATP6V1G2, ATP6V1G1, ATP6V1G3, ATP6V1H, ATP6V0A2, ATP6V0A1, TCIRG1, ATP6V0A4, ATP6V0D2, ATP6V0D1, ATP6V0E2, ATP6V0B, ATP6AP1, 101655427 [ATPeV1F], 101638768 [ATPeV1G], 115869976 [ATPeV0E], 101652929 [ATPeV0C], 101637885 [ATPeV0C]) inhibits EGFR.
  UBE3A inhibits NFX1.
  NFX1 represses expression of TERT.
  The complex of HDAC2/HDAC1 + CHD4 inhibits IRF1.
  IRF1 induces expression of IFNB1.
  Prostaglandin E2 activates PTGER4.
  PTGER4 activates 101654894 [GNAS]/101650626 [GNAS].
  101654894 [GNAS]/101650626 [GNAS] indirectly activates 3',5'-Cyclic AMP.
  3',5'-Cyclic AMP activates PRKACB/PRKACA.
  PRKACB/PRKACA activates CREB1 group (CREB1, CREB3L2, CREB3, CREB3L3, CREB3L4, CREB3L1, CREB5).
  PRKACB/PRKACA inhibits BAX by phosphorylation.
  CREB1 group induces expression of PTGER4.
  IFNB1/101650862 [IFNA] activates the complex of IFNAR1 + IFNAR2.
  The complex of IFNAR1 + IFNAR2 activates STAT2.
  The complex of IFNAR1 + IFNAR2 binds JAK1 and TYK2.
  STAT2 binds STAT1.
  STAT1 binds STAT2.
  IRF9 binds the complex of STAT1 + STAT2.
  The complex of STAT1 + STAT2 induces expression of EIF2AK2, OASL/101656814 [OASL], MX2/101649338 [MX] and ISG15/105979129 [ISG15].
  JAG1 activates NOTCH1 group (NOTCH1, NOTCH2, NOTCH3, NOTCH4).
  RFNG/LFNG/MFNG inhibits NOTCH1 group.
  The complex of NFX1 + PSEN1 indirectly induces expression of NOTCH1 group.
  The complex of NOTCH1 group + RBPJ/RBPJL + MAML3/MAML1/123522539 [MAML] induces expression of HES1 group (HES1, HES7, HES4, HES5) and HEY2/HEY1/HEYL.

## Genes
  WNT1 (101648285): proto-oncogene Wnt-1 [K03209]
  WNT2B (101660424): protein Wnt-2b isoform X2 [K00182]
  WNT2 (101651785): protein Wnt-2 [K00182]
  WNT3A (101638407): protein Wnt-3a [K00312]
  WNT3 (101653676): proto-oncogene Wnt-3 [K00312]
  WNT4 (101647219): protein Wnt-4 [K00408]
  WNT5B (101658376): protein Wnt-5b [K00444]
  WNT5A (101663396): protein Wnt-5a isoform X1 [K00444]
  WNT6 (101661610): protein Wnt-6 [K00445]
  WNT7A (101651048): protein Wnt-7a [K00572]
  WNT7B (101656448): protein Wnt-7b [K00572]
  WNT8A (101644829): protein Wnt-8a [K00714]
  WNT8B (101637931): protein Wnt-8b [K00714]
  WNT9B (101653050): protein Wnt-9b [K01064]
  WNT9A (101664591): protein Wnt-9a [K01064]
  WNT10A (101662542): protein Wnt-10a [K01357]
  WNT10B (101648596): protein Wnt-10b [K01357]
  WNT11 (101642476): protein Wnt-11 [K01384]
  WNT16 (101653677): protein Wnt-16 [K01558]
  FZD7 (101640257): frizzled-7 [K02432]
  FZD1 (101643067): frizzled-1 [K02432]
  FZD2 (101643509): frizzled-2 [K02235]
  FZD3 (101664566): frizzled-3 [K02329]
  FZD4 (101657948): frizzled-4 [K02354]
  FZD5 (101647407): frizzled-5 [K02375]
  FZD6 (101639796): frizzled-6 isoform X1 [K02376]
  FZD10 (101652101): frizzled-10 [K02842]
  FZD9 (101650133): frizzled-9 [K02842]
  DVL2 (101646191): segment polarity protein dishevelled homolog DVL-2 [K02353]
  DVL3 (101659671): segment polarity protein dishevelled homolog DVL-3 isoform X2 [K02353]
  DVL1 (101652831): segment polarity protein dishevelled homolog DVL-1 isoform X2 [K02353]
  GSK3B (101657537): glycogen synthase kinase-3 beta isoform X1 [K03083; EC 2.7.11.26]
  AXIN1 (101647742): axin-1 [K02157]
  AXIN2 (101646063): axin-2 [K04385]
  APC (101656287): adenomatous polyposis coli protein isoform X3 [K02085]
  APC2 (101640142): adenomatous polyposis coli protein 2 isoform X4 [K02085]
  CTNNB1 (101656388): catenin beta-1 [K02105]
  101650200: casein kinase I-like [K08957; EC 2.7.11.1]
  CSNK1A1 (101662490): casein kinase I isoform X4 [K08957; EC 2.7.11.1]
  101656891: casein kinase I-like [K08957; EC 2.7.11.1]
  TERT (101656544): telomerase reverse transcriptase [K11126; EC 2.7.7.49]
  TCF7 (101657040): transcription factor 7 isoform X2 [K02620]
  TCF7L1 (101655177): transcription factor 7-like 1 [K04490]
  TCF7L2 (101657493): transcription factor 7-like 2 isoform X1 [K04491]
  UBE3A (101657114): ubiquitin-protein ligase E3A isoform X1 [K10587; EC 2.3.2.26]
  TLR3 (101647976): toll-like receptor 3 [K05401]
  TICAM1 (101649346): TIR domain-containing adapter molecule 1 [K05842]
  115873309: toll-like receptor adapter molecule 1 [K05842]
  TRAF3 (101663779): TNF receptor-associated factor 3 isoform X1 [K03174]
  IKBKE (101647812): inhibitor of nuclear factor kappa-B kinase subunit epsilon isoform X1 [K07211; EC 2.7.11.10]
  TBK1 (101649686): serine/threonine-protein kinase TBK1 [K05410; EC 2.7.11.10]
  IRF3 (101651495): interferon regulatory factor 3 isoform X1 [K05411]
  IFNB1 (101650550): interferon beta [K05415]
  CREBBP (101641939): CREB-binding protein [K04498; EC 2.3.1.48]
  EP300 (101647070): histone acetyltransferase p300 isoform X2 [K04498; EC 2.3.1.48]
  TADA3 (101642549): transcriptional adapter 3 [K11315]
  101647784: LOW QUALITY PROTEIN: cellular tumor antigen p53-like [K04451]
  TP53 (101656530): cellular tumor antigen p53 [K04451]
  MAGI1 (101656580): membrane-associated guanylate kinase, WW and PDZ domain-containing protein 1 isoform X14 [K05631]
  PARD3 (101653959): partitioning defective 3 homolog [K04237]
  PARD6B (101643668): partitioning defective 6 homolog beta [K06093]
  PARD6A (101663083): partitioning defective 6 homolog alpha isoform X2 [K06093]
  PARD6G (101664515): partitioning defective 6 homolog gamma [K06093]
  PRKCI (101657098): protein kinase C iota type [K06069; EC 2.7.11.13]
  PRKCZ (101661315): protein kinase C zeta type [K18952; EC 2.7.11.13]
  101644037: cell division control protein 42 homolog [K04393]
  CDC42 (101647533): cell division control protein 42 homolog [K04393]
  SCRIB (101658199): protein scribble homolog [K16175]
  DLG1 (101656004): disks large homolog 1 isoform X1 [K12076]
  DLG2 (101650983): disks large homolog 2 isoform X3 [K12075]
  DLG3 (101660119): disks large homolog 3 isoform X4 [K21098]
  LLGL2 (101661647): LLGL scribble cell polarity complex component 2 isoform X1 [K06094]
  LLGL1 (101649540): lethal(2) giant larvae protein homolog 1 [K06094]
  CRB3 (101641786): protein crumbs homolog 3 [K06090]
  PATJ (101654562): inaD-like protein isoform X1 [K06092]
  PALS1 (101648622): protein PALS1 isoform X1 [K06091]
  VWF (101651446): von Willebrand factor [K03900]
  THBS1 (101656527): thrombospondin-1 isoform X2 [K16857]
  THBS2 (101660448): thrombospondin-2 isoform X1 [K04659]
  COMP (101661187): cartilage oligomeric matrix protein [K04659]
  THBS4 (101639732): thrombospondin-4 [K04659]
  THBS3 (101662616): thrombospondin-3 isoform X1 [K04659]
  FN1 (101653760): fibronectin [K05717]
  COL1A2 (101647520): collagen alpha-2(I) chain [K06236]
  COL1A1 (101647433): collagen alpha-1(I) chain isoform X1 [K06236]
  COL2A1 (101654123): collagen alpha-1(II) chain [K19719]
  COL4A4 (101643909): collagen alpha-4(IV) chain [K06237]
  COL4A3 (101644236): collagen alpha-3(IV) chain [K06237]
  COL4A6 (101652633): collagen alpha-6(IV) chain isoform X1 [K06237]
  COL4A5 (101653376): collagen alpha-5(IV) chain isoform X3 [K06237]
  COL4A2 (101641415): collagen alpha-2(IV) chain [K06237]
  COL4A1 (101640794): collagen alpha-1(IV) chain [K06237]
  COL6A3 (101663069): collagen alpha-3(VI) chain [K06238]
  101656273: collagen alpha-4(VI) chain-like [K06238]
  COL6A5 (101655976): collagen alpha-5(VI) chain [K06238]
  COL6A2 (101640842): collagen alpha-2(VI) chain [K06238]
  101655657: collagen alpha-6(VI) chain [K06238]
  COL6A1 (101661038): collagen alpha-1(VI) chain [K06238]
  COL9A1 (101649332): collagen alpha-1(IX) chain [K08131]
  COL9A2 (101638906): collagen alpha-2(IX) chain isoform X1 [K08131]
  COL9A3 (101661473): collagen alpha-3(IX) chain [K08131]
  LAMA2 (101656678): laminin subunit alpha-2 isoform X1 [K05637]
  LAMA1 (101644673): laminin subunit alpha-1 [K05637]
  LAMA3 (101656584): LOW QUALITY PROTEIN: laminin subunit alpha-3 [K06240]
  LAMA5 (101646645): laminin subunit alpha-5 [K06240]
  LAMA4 (101638457): laminin subunit alpha-4 [K06241]
  LAMB1 (101659204): laminin subunit beta-1 [K05636]
  101657059: laminin subunit beta-2-like [K06243]
  LAMB2 (101661367): laminin subunit beta-2 [K06243]
  LAMB3 (101651331): laminin subunit beta-3 [K06244]
  LAMC1 (101650046): laminin subunit gamma-1 [K05635]
  LAMC2 (101649731): laminin subunit gamma-2 [K06246]
  LAMC3 (101658928): laminin subunit gamma-3 [K06247]
  CHAD (101645956): chondroadherin [K06248]
  RELN (101651758): reelin isoform X1 [K06249; EC 3.4.21.-]
  SPP1 (101650745): osteopontin [K06250]
  VTN (101658038): vitronectin [K06251]
  TNC (101646924): tenascin isoform X1 [K06252]
  TNXB (101645767): tenascin-X [K06252]
  TNR (101664456): tenascin-R [K06252]
  TNN (101638287): tenascin-N [K06252]
  IBSP (101656585): bone sialoprotein 2 [K06253]
  ITGA1 (101651763): integrin alpha-1 [K06480]
  ITGA2 (101651459): integrin alpha-2 [K06481]
  ITGA2B (101644908): LOW QUALITY PROTEIN: integrin alpha-IIb [K06476]
  ITGA3 (101648576): LOW QUALITY PROTEIN: integrin alpha-3 [K06482]
  ITGA4 (101640152): integrin alpha-4 [K06483]
  ITGA5 (101640652): integrin alpha-5 [K06484]
  ITGA6 (101663608): integrin alpha-6 [K06485]
  ITGA7 (101639933): integrin alpha-7 isoform X2 [K06583]
  ITGA8 (101659770): integrin alpha-8 [K06584]
  ITGA9 (101653341): integrin alpha-9 [K06585]
  ITGA10 (101654263): integrin alpha-10 [K06586]
  ITGA11 (101653494): integrin alpha-11 [K06587]
  ITGAV (101643277): integrin alpha-V [K06487]
  ITGB1 (101652501): integrin beta-1 isoform X2 [K05719]
  ITGB3 (101653361): integrin beta-3 [K06493]
  ITGB4 (101660073): integrin beta-4 [K06525]
  ITGB5 (101645557): LOW QUALITY PROTEIN: integrin beta-5 [K06588]
  ITGB6 (101653236): integrin beta-6 isoform X1 [K06589]
  ITGB7 (101660910): integrin beta-7 [K06590]
  ITGB8 (101662870): integrin beta-8 [K06591]
  PTK2 (101647889): focal adhesion kinase 1 isoform X12 [K05725; EC 2.7.10.2]
  PXN (101653688): paxillin [K05760]
  TNF (101654642): tumor necrosis factor [K03156]
  TNFRSF1A (101657422): tumor necrosis factor receptor superfamily member 1A [K03158]
  TRADD (101643813): tumor necrosis factor receptor type 1-associated DEATH domain protein isoform X3 [K03171]
  CASP8 (101638051): caspase-8 [K04398; EC 3.4.22.61]
  CASP3 (101643856): caspase-3 isoform X1 [K02187; EC 3.4.22.56]
  NHERF1 (101639119): Na(+)/H(+) exchange regulatory cofactor NHE-RF1 [K13365]
  101644319: serine/threonine-protein phosphatase 2A catalytic subunit beta isoform-like [K04382; EC 3.1.3.16]
  PPP2CB (101644179): serine/threonine-protein phosphatase 2A catalytic subunit beta isoform [K04382; EC 3.1.3.16]
  PPP2CA (101657344): serine/threonine-protein phosphatase 2A catalytic subunit alpha isoform [K04382; EC 3.1.3.16]
  PPP2R1B (101645417): serine/threonine-protein phosphatase 2A 65 kDa regulatory subunit A beta isoform [K03456]
  101647744: LOW QUALITY PROTEIN: serine/threonine-protein phosphatase 2A 65 kDa regulatory subunit A alpha isoform-like [K03456]
  PPP2R1A (101663474): serine/threonine-protein phosphatase 2A 65 kDa regulatory subunit A alpha isoform [K03456]
  PPP2R2C (101662513): protein phosphatase 2, regulatory subunit B, gamma [K04354]
  PPP2R2D (101662642): serine/threonine-protein phosphatase 2A 55 kDa regulatory subunit B delta isoform [K04354]
  PPP2R2B (101657966): serine/threonine-protein phosphatase 2A 55 kDa regulatory subunit B beta isoform isoform X1 [K04354]
  PPP2R2A (101659001): serine/threonine-protein phosphatase 2A 55 kDa regulatory subunit B alpha isoform [K04354]
  PPP2R3B (101660860): serine/threonine-protein phosphatase 2A regulatory subunit B'' subunit beta [K11583]
  PPP2R3A (101659349): serine/threonine-protein phosphatase 2A regulatory subunit B'' subunit alpha isoform X1 [K11583]
  PPP2R3C (101651322): serine/threonine-protein phosphatase 2A regulatory subunit B'' subunit gamma isoform X2 [K11583]
  PPP2R5B (101655698): serine/threonine-protein phosphatase 2A 56 kDa regulatory subunit beta isoform [K11584]
  PPP2R5D (101642174): serine/threonine-protein phosphatase 2A 56 kDa regulatory subunit delta isoform [K11584]
  PPP2R5E (101641890): serine/threonine-protein phosphatase 2A 56 kDa regulatory subunit epsilon isoform isoform X1 [K11584]
  PPP2R5C (101639916): serine/threonine-protein phosphatase 2A 56 kDa regulatory subunit gamma isoform isoform X1 [K11584]
  PPP2R5A (101657070): serine/threonine-protein phosphatase 2A 56 kDa regulatory subunit alpha isoform [K11584]
  TSC1 (101654757): hamartin isoform X2 [K07206]
  TSC2 (101663717): tuberin isoform X1 [K07207]
  RHEB (101648247): GTP-binding protein Rheb [K07208]
  MTOR (101664135): serine/threonine-protein kinase mTOR isoform X1 [K07203; EC 2.7.11.1]
  101645648: eukaryotic translation initiation factor 4E-binding protein 1-like [K07205]
  EIF4EBP1 (101651127): eukaryotic translation initiation factor 4E-binding protein 1 [K07205]
  RPS6KB2 (101652873): ribosomal protein S6 kinase beta-2 [K04688; EC 2.7.11.1]
  RPS6KB1 (101653358): ribosomal protein S6 kinase beta-1 isoform X1 [K04688; EC 2.7.11.1]
  BAK1 (101656097): bcl-2 homologous antagonist/killer [K14021]
  BAD (101658729): bcl2-associated agonist of cell death [K02158]
  PDGFRB (101650381): platelet-derived growth factor receptor beta isoform X1 [K05089; EC 2.7.10.1]
  PIK3CA (101641853): phosphatidylinositol 4,5-bisphosphate 3-kinase catalytic subunit alpha isoform [K00922; EC 2.7.1.153]
  PIK3CB (101654217): phosphatidylinositol 4,5-bisphosphate 3-kinase catalytic subunit beta isoform [K00922; EC 2.7.1.153]
  PIK3CD (101640675): phosphatidylinositol 4,5-bisphosphate 3-kinase catalytic subunit delta isoform [K00922; EC 2.7.1.153]
  PIK3R1 (101655654): phosphatidylinositol 3-kinase regulatory subunit alpha isoform X1 [K02649]
  PIK3R2 (101659995): phosphatidylinositol 3-kinase regulatory subunit beta [K02649]
  101657368: phosphoinositide-3-kinase regulatory subunit alpha/beta/delta [K02649]
  AKT2 (101643102): RAC-beta serine/threonine-protein kinase [K04456; EC 2.7.11.1]
  AKT1 (101649881): RAC-alpha serine/threonine-protein kinase [K04456; EC 2.7.11.1]
  AKT3 (101655315): RAC-gamma serine/threonine-protein kinase isoform X1 [K04456; EC 2.7.11.1]
  FOXO1 (101661221): forkhead box protein O1 [K07201]
  CDKN1B (101641071): cyclin-dependent kinase inhibitor 1B [K06624]
  CDKN1A (101660587): cyclin-dependent kinase inhibitor 1 [K06625]
  CCND1 (101657154): G1/S-specific cyclin-D1 [K04503]
  CCND2 (101657079): G1/S-specific cyclin-D2 [K10151]
  CCND3 (101639447): G1/S-specific cyclin-D3 [K10152]
  CDK4 (101654378): cyclin-dependent kinase 4 [K02089; EC 2.7.11.22]
  CDK6 (101645619): cyclin-dependent kinase 6 [K02091; EC 2.7.11.22]
  CCNE2 (101651720): G1/S-specific cyclin-E2 [K06626]
  CCNE1 (101649401): G1/S-specific cyclin-E1 isoform X1 [K06626]
  CDK2 (101642843): cyclin-dependent kinase 2 isoform X2 [K02206; EC 2.7.11.22]
  RB1 (101646101): retinoblastoma-associated protein isoform X5 [K06618]
  RBL1 (101644403): retinoblastoma-like protein 1 [K04681]
  RBL2 (101658150): retinoblastoma-like protein 2 [K16332]
  PSMC1 (101654357): 26S proteasome regulatory subunit 4 [K03062]
  E2F1 (101660509): transcription factor E2F1 [K17454]
  CCNA1 (101657266): cyclin-A1 [K06627]
  CCNA2 (101642639): cyclin-A2 [K06627]
  ATM (101649302): serine-protein kinase ATM [K04728; EC 2.7.11.1]
  ATR (101647559): serine/threonine-protein kinase ATR [K06640; EC 2.7.11.1]
  VEGFA (101655464): vascular endothelial growth factor A [K05448]
  CHUK (101649582): inhibitor of nuclear factor kappa-B kinase subunit alpha [K04467; EC 2.7.11.10]
  IKBKB (101657011): inhibitor of nuclear factor kappa-B kinase subunit beta [K07209; EC 2.7.11.10]
  IKBKG (101648136): NF-kappa-B essential modulator isoform X1 [K07210]
  NFKB1 (101662652): nuclear factor NF-kappa-B p105 subunit isoform X1 [K02580]
  RELA (101663870): transcription factor p65 [K04735]
  MDM2 (101658440): E3 ubiquitin-protein ligase Mdm2 isoform X1 [K06643; EC 2.3.2.27]
  NFX1 (101643221): transcriptional repressor NF-X1 isoform X2 [K12236]
  HDAC2 (101664320): histone deacetylase 2 [K06067; EC 3.5.1.98]
  HDAC1 (101664236): histone deacetylase 1 [K06067; EC 3.5.1.98]
  CHD4 (101660252): chromodomain-helicase-DNA-binding protein 4 isoform X3 [K11643; EC 5.6.2.-]
  IRF1 (101653393): interferon regulatory factor 1 isoform X1 [K09444]
  TBP (101649806): TATA-box-binding protein [K03120]
  TBPL1 (101655218): TATA box-binding protein-like 1 [K03120]
  TBPL2 (101650612): TATA box-binding protein-like 2 [K03120]
  105979518: LOW QUALITY PROTEIN: patr class I histocompatibility antigen, B-2 alpha chain-like [K06751]
  101659346: class I histocompatibility antigen, Gogo-C*0203 alpha chain isoform X1 [K06751]
  101648901: HLA class I histocompatibility antigen, alpha chain G-like [K06751]
  101651706: HLA class I histocompatibility antigen, B alpha chain-like isoform X2 [K06751]
  101651748: patr class I histocompatibility antigen, A-2 alpha chain-like isoform X2 [K06751]
  101656976: HLA class I histocompatibility antigen, alpha chain G-like isoform X1 [K06751]
  101663300: B-cell receptor-associated protein 31-like [K14009]
  BCAP31 (101655844): B-cell receptor-associated protein 31 [K14009]
  ATP6V1A (101649727): V-type proton ATPase catalytic subunit A [K02145; EC 7.1.2.2]
  ATP6V1B1 (101654319): LOW QUALITY PROTEIN: V-type proton ATPase subunit B, kidney isoform [K02147]
  ATP6V1B2 (101646801): V-type proton ATPase subunit B, brain isoform [K02147]
  ATP6V1C1 (101640424): V-type proton ATPase subunit C 1 [K02148]
  ATP6V1C2 (101645441): V-type proton ATPase subunit C 2 isoform X3 [K02148]
  ATP6V1D (101648922): V-type proton ATPase subunit D [K02149]
  ATP6V1E1 (101655573): V-type proton ATPase subunit E 1 [K02150]
  ATP6V1E2 (101645375): V-type proton ATPase subunit E 2 isoform X1 [K02150]
  101655427: V-type proton ATPase subunit F-like [K02151]
  ATP6V1F (101663630): V-type proton ATPase subunit F [K02151]
  101638768: V-type proton ATPase subunit G 1-like [K02152]
  ATP6V1G2 (101653266): V-type proton ATPase subunit G 2 [K02152]
  ATP6V1G1 (101645980): V-type proton ATPase subunit G 1 [K02152]
  ATP6V1G3 (101655832): V-type proton ATPase subunit G 3 [K02152]
  ATP6V1H (101660096): V-type proton ATPase subunit H isoform X1 [K02144]
  ATP6V0A2 (101642891): V-type proton ATPase 116 kDa subunit a2 [K02154]
  ATP6V0A1 (101661946): V-type proton ATPase 116 kDa subunit a1 [K02154]
  TCIRG1 (101655807): V-type proton ATPase 116 kDa subunit a3 [K02154]
  ATP6V0A4 (101663969): V-type proton ATPase 116 kDa subunit a [K02154]
  ATP6V0D2 (101660301): V-type proton ATPase subunit d 2 [K02146]
  ATP6V0D1 (101638374): V-type proton ATPase subunit d 1 [K02146]
  115869976: V-type proton ATPase subunit e 1-like [K02153]
  ATP6V0E2 (101646098): V-type proton ATPase subunit e 2 [K02153]
  101652929: V-type proton ATPase 16 kDa proteolipid subunit-like [K02155]
  101637885: V-type proton ATPase 16 kDa proteolipid subunit [K02155]
  ATP6V0B (101639603): V-type proton ATPase 21 kDa proteolipid subunit [K03661]
  ATP6AP1 (101649798): V-type proton ATPase subunit S1 [K03662]
  EGF (101645300): pro-epidermal growth factor [K04357]
  EGFR (101652848): epidermal growth factor receptor [K04361; EC 2.7.10.1]
  GRB2 (101660259): growth factor receptor-bound protein 2 isoform X1 [K04364]
  SOS1 (101649001): son of sevenless homolog 1 isoform X1 [K03099]
  SOS2 (101646109): son of sevenless homolog 2 [K03099]
  HRAS (101663997): GTPase HRas isoform X1 [K02833]
  KRAS (101639926): GTPase KRas isoform X3 [K07827]
  101649328: GTPase NRas-like [K07828]
  NRAS (101653520): GTPase NRas [K07828]
  RAF1 (101656360): RAF proto-oncogene serine/threonine-protein kinase isoform X3 [K04366; EC 2.7.11.1]
  MAP2K1 (101650474): dual specificity mitogen-activated protein kinase kinase 1 [K04368; EC 2.7.12.2]
  MAP2K2 (101643986): dual specificity mitogen-activated protein kinase kinase 2 [K04369; EC 2.7.12.2]
  MAPK3 (101648971): mitogen-activated protein kinase 3 [K04371; EC 2.7.11.24]
  MAPK1 (101661786): mitogen-activated protein kinase 1 [K04371; EC 2.7.11.24]
  PTGS2 (101653785): prostaglandin G/H synthase 2 [K11987; EC 1.14.99.1]
  PTGER4 (101642817): prostaglandin E2 receptor EP4 subtype [K04261]
  101654894: guanine nucleotide-binding protein G(s) subunit alpha [K04632]
  101650626: neuroendocrine secretory protein 55 [K04632]
  PRKACB (101649991): cAMP-dependent protein kinase catalytic subunit beta isoform X1 [K04345; EC 2.7.11.11]
  PRKACA (101645802): cAMP-dependent protein kinase catalytic subunit alpha isoform X2 [K04345; EC 2.7.11.11]
  BAX (101646711): apoptosis regulator BAX [K02159]
  CREB1 (101646557): cyclic AMP-responsive element-binding protein 1 isoform X1 [K05870]
  CREB3L2 (101653565): cyclic AMP-responsive element-binding protein 3-like protein 2 [K09048]
  CREB3 (101648900): cyclic AMP-responsive element-binding protein 3 isoform X1 [K09048]
  CREB3L3 (101654666): cyclic AMP-responsive element-binding protein 3-like protein 3 isoform X2 [K09048]
  CREB3L4 (101654039): cyclic AMP-responsive element-binding protein 3-like protein 4 isoform X3 [K09048]
  CREB3L1 (101639977): cyclic AMP-responsive element-binding protein 3-like protein 1 [K09048]
  CREB5 (101648034): cyclic AMP-responsive element-binding protein 5 isoform X2 [K09047]
  UBR4 (101653241): E3 ubiquitin-protein ligase UBR4 [K10691; EC 2.3.2.27]
  TUBG1 (101663527): tubulin gamma-1 chain [K10389]
  101637951: tubulin gamma-1 chain-like [K10389]
  PKM (101656931): pyruvate kinase PKM [K00873; EC 2.7.1.40]
  101650862: interferon alpha [K05414]
  IFNAR1 (101640204): interferon alpha/beta receptor 1 [K05130]
  IFNAR2 (101639566): interferon alpha/beta receptor 2 isoform X1 [K05131]
  JAK1 (101664197): tyrosine-protein kinase JAK1 isoform X1 [K11217; EC 2.7.10.2]
  TYK2 (101663486): non-receptor tyrosine-protein kinase TYK2 isoform X1 [K11219; EC 2.7.10.2]
  STAT1 (101650838): signal transducer and activator of transcription 1-alpha/beta [K11220]
  STAT2 (101661602): signal transducer and activator of transcription 2 isoform X1 [K11221]
  IRF9 (101663983): LOW QUALITY PROTEIN: interferon regulatory factor 9 [K04693]
  EIF2AK2 (101640829): interferon-induced, double-stranded RNA-activated protein kinase [K16195; EC 2.7.11.1]
  101656814: 2'-5'-oligoadenylate synthase-like protein 2 [K14608]
  OASL (101662359): 2'-5'-oligoadenylate synthase-like protein [K14608]
  MX2 (101649656): interferon-induced GTP-binding protein Mx2 [K14754]
  101649338: interferon-induced GTP-binding protein Mx1 isoform X1 [K14754]
  105979129: ubiquitin-like protein ISG15 [K12159]
  ISG15 (101642978): ubiquitin-like protein ISG15 [K12159]
  JAG1 (101645683): protein jagged-1 [K06052]
  NOTCH1 (101652666): neurogenic locus notch homolog protein 1 [K02599]
  NOTCH2 (101648334): neurogenic locus notch homolog protein 2 [K20994]
  NOTCH3 (101662942): neurogenic locus notch homolog protein 3 [K20995]
  NOTCH4 (101647029): neurogenic locus notch homolog protein 4 [K20996]
  PSEN1 (101660004): presenilin-1 [K04505; EC 3.4.23.-]
  RFNG (101659758): beta-1,3-N-acetylglucosaminyltransferase radical fringe [K05948; EC 2.4.1.222]
  LFNG (101663521): beta-1,3-N-acetylglucosaminyltransferase lunatic fringe [K05948; EC 2.4.1.222]
  MFNG (101656253): beta-1,3-N-acetylglucosaminyltransferase manic fringe [K05948; EC 2.4.1.222]
  MAML3 (101649857): mastermind-like protein 3 [K06061]
  123522539: mastermind-like protein 2 [K06061]
  MAML1 (101656629): mastermind-like protein 1 [K06061]
  RBPJ (101652087): recombining binding protein suppressor of hairless isoform X1 [K06053]
  RBPJL (101657883): recombining binding protein suppressor of hairless-like protein [K06053]
  HES1 (101660711): transcription factor HES-1 [K06054]
  HES7 (101660814): transcription factor HES-7 isoform X2 [K09087]
  HES4 (101643298): transcription factor HES-4 [K09089]
  HES5 (101649721): transcription factor HES-5 [K06055]
  HEY2 (101650529): hairy/enhancer-of-split related with YRPW motif protein 2 isoform X2 [K09091]
  HEY1 (101641049): hairy/enhancer-of-split related with YRPW motif protein 1 [K09091]
  HEYL (101641937): hairy/enhancer-of-split related with YRPW motif-like protein isoform X1 [K09091]

## Compounds on the reference map, across all species
3',5'-Cyclic AMP; Prostaglandin E2; Phosphatidylinositol-3,4,5-trisphosphate

## Related pathways
  NF-kappa B signaling pathway; Cell cycle; p53 signaling pathway; mTOR signaling pathway; PI3K-Akt signaling pathway; Apoptosis; Wnt signaling pathway; Notch signaling pathway; Focal adhesion; Adherens junction; Tight junction; Antigen processing and presentation; Toll-like receptor signaling pathway; JAK-STAT signaling pathway
